Organism: Lupinus albus
Source: MapMan bin assignment (PLAZA 5.0)

Carbamoyl phosphate synthetase heterodimer (5):
Lalb_Chr12g0203311, Lalb_Chr13g0296421, Lalb_Chr14g0374811, Lalb_Chr22g0350161, Lalb_Chr24g0394441

Aspartate transcarbamoylase (1):
Lalb_Chr12g0209021

Dihydroorotase (1):
Lalb_Chr03g0027211

Dihydroorotate dehydrogenase (1):
Lalb_Chr02g0143631

UMP synthase (3):
Lalb_Chr03g0032831, Lalb_Chr04g0264051, Lalb_Chr14g0366121

CTP synthetase (9):
Lalb_Chr02g0146661, Lalb_Chr05g0229051, Lalb_Chr20g0108281, Lalb_Chr25g0284031, Lalb_Chr09g0334591, Lalb_Chr01g0007271, Lalb_Chr01g0015681, Lalb_Chr06g0166621, Lalb_Chr09g0334581

MapMan bin: Nucleotide metabolism > pyrimidines > de novo biosynthesis
Identifier: 6.2.1
Parent bin: Nucleotide metabolism > pyrimidines
Child terms with annotated genes: Nucleotide metabolism > pyrimidines > de novo biosynthesis > carbamoyl phosphate synthetase heterodimer (5); Nucleotide metabolism > pyrimidines > de novo biosynthesis > aspartate transcarbamoylase (1); Nucleotide metabolism > pyrimidines > de novo biosynthesis > dihydroorotase (1); Nucleotide metabolism > pyrimidines > de novo biosynthesis > dihydroorotate dehydrogenase (1); Nucleotide metabolism > pyrimidines > de novo biosynthesis > UMP synthase (3); Nucleotide metabolism > pyrimidines > de novo biosynthesis > CTP synthetase (9)
